# Nsun7
Organism: Mus musculus (translated from human by orthology)
Evidence: text mining, prediction, high-throughput screens or automatic expansion of pathway diagrams; not curated as such by hand
Identifier: A0A0J9YV71

Text-mined or predicted regulation:
1. Transcription factors without a cited paper, each regulates transcription of Nsun7: Cebpa, Ctcf, Gata3, Prdm14, Stat1, Tfap2c [PAZAR, DoRothEA confidence D]; Foxa1 [ARACNe-GTEx, PAZAR, DoRothEA confidence D]; Terf2 [ReMap, DoRothEA confidence D]